Carbohydrate-active enzymes of one genome, by CAZy family (locus or protein name [GenBank protein]).
Glycoside Hydrolases (GH) in 70 proteins; GlycosylTransferases (GT) in 44 proteins; Carbohydrate Esterases (CE) in 5 proteins; Carbohydrate-Binding Modules (CBM) in 13 proteins

GH1
  KPNIH24_08070 [AID95187.1]
  KPNIH24_10440 [AID95636.1]
  KPNIH24_08155 [AID95204.1]
  KPNIH24_13730 [AID96263.1]
  KPNIH24_09205 [AID95401.1]
  KPNIH24_06890 [AID94955.1]
  KPNIH24_07225 [AID95021.1]
  KPNIH24_20375 [AID97523.1]
GH2
  KPNIH24_27260 (LacZ) [AID98826.1]
  KPNIH24_15630 (LacZ) [AID96626.1]
GH3
  KPNIH24_10475 [AID95643.1]
  KPNIH24_18620 [AID97192.1]
GH4
  KPNIH24_02555 [AID94133.1]
  KPNIH24_01825 [AID93993.1]
  KPNIH24_17960 [AID97063.1]
  KPNIH24_17135 [AID96910.1]
  KPNIH24_15190 [AID96543.1]
  KPNIH24_25795 [AID98548.1]
  KPNIH24_26145 [AID98615.1]
GH5+CBM35
  KPNIH24_08065 [AID95186.1]
GH8
  KPNIH24_25100 [AID98411.1]
  KPNIH24_25140 [AID98419.1]
GH13
  KPNIH24_14365 [AID96384.1]
  KPNIH24_02565 [AID94135.1]
  KPNIH24_11385 [AID95815.1]
  KPNIH24_25385 (MalS) [AID98467.1]
GH18
  KPNIH24_18175 [AID97106.1]
GH23
  KPNIH24_08905 [AID95343.1]
  KPNIH24_06560 (MltC) [AID94891.1]
  KPNIH24_16815 [AID96850.1]
  KPNIH24_19165 [AID97295.1]
  KPNIH24_03585 [AID94326.1]
  KPNIH24_01525 [AID93935.1]
  KPNIH24_11965 (EmtA) [AID95926.1]
GH23+CBM50+CBM50
  KPNIH24_24025 (MltD) [AID98203.1]
GH24
  KPNIH24_22495 [AID97917.1]
  KPNIH24_19135 [AID97290.1]
  KPNIH24_16925 [AID96872.1]
  KPNIH24_20085 [AID97471.1]
GH31
  KPNIH24_20345 [AID97518.1]
  KPNIH24_25805 [AID98550.1]
GH32
  KPNIH24_07165 [AID95009.1]
  KPNIH24_22155 [AID97852.1]
GH33
  KPNIH24_15510 [AID96603.1]
GH36
  KPNIH24_00290 [AID93715.1]
GH37
  KPNIH24_25040 (TreF) [AID98399.1]
  KPNIH24_11975 (TreA) [AID95928.1]
GH42
  KPNIH24_22930 [AID97993.1]
GH43
  KPNIH24_04210 [AID94448.1]
GH43+CBM91
  KPNIH24_06135 [AID94813.1]
  KPNIH24_02910 [AID94199.1]
GH53
  KPNIH24_22935 [AID97994.1]
GH77
  KPNIH24_24620 (MalQ) [AID98315.1]
GH78
  KPNIH24_14105 [AID96332.1]
GH102
  KPNIH24_07585 (MltA) [AID95090.1]
GH103
  KPNIH24_08235 [AID95220.1]
GH105
  KPNIH24_11535 [AID95842.1]
GH108
  KPNIH24_17505 [AID96980.1]
GH186
  KPNIH24_18825 (MdoG) [AID97232.1]
  KPNIH24_13815 (MdoD) [AID96280.1]
GHnc
  KPNIH24_28015 [AID98964.1]
  KPNIH24_26925 [AID98764.1]
  KPNIH24_06315 [AID94845.1]
  KPNIH24_25380 [AID98466.1]
  KPNIH24_18665 [AID97201.1]
GT2
  KPNIH24_18820 [AID97231.1]
  KPNIH24_10870 [AID95721.1]
  KPNIH24_01880 [AID94004.1]
  KPNIH24_25160 [AID98423.1]
  KPNIH24_25110 (BcsA) [AID98413.1]
  KPNIH24_24925 [AID98376.1]
  KPNIH24_25590 [AID98507.1]
  KPNIH24_10790 [AID95705.1]
  KPNIH24_10880 [AID95723.1]
  KPNIH24_10825 [AID95712.1]
  KPNIH24_10890 [AID95725.1]
  KPNIH24_25515 [AID98492.1]
  KPNIH24_25580 [AID98505.1]
GT4
  KPNIH24_25575 [AID98504.1]
  KPNIH24_10875 [AID95722.1]
  KPNIH24_25570 [AID98503.1]
GT5
  KPNIH24_24670 (GlgA) [AID98325.1]
GT9
  KPNIH24_18280 [AID97127.1]
  KPNIH24_25535 [AID98496.1]
  KPNIH24_25540 [AID98497.1]
  KPNIH24_25565 [AID98502.1]
  KPNIH24_25555 [AID98500.1]
GT19
  KPNIH24_04650 (LpxB) [AID94533.1]
GT20
  KPNIH24_11520 [AID95839.1]
GT26
  KPNIH24_10795 [AID95706.1]
  KPNIH24_00760 [AID93800.1]
GT28
  KPNIH24_04110 (MurG) [AID94428.1]
GT30
  KPNIH24_25585 [AID98506.1]
GT32
  KPNIH24_10785 [AID95704.1]
GT35
  KPNIH24_24625 [AID98316.1]
  KPNIH24_24665 [AID98324.1]
GT51
  KPNIH24_05130 (MtgA) [AID94621.1]
  KPNIH24_09075 [AID95376.1]
  KPNIH24_24520 (MrcA) [AID98296.1]
  KPNIH24_04495 (MrcB) [AID94503.1]
GT56
  KPNIH24_00750 [AID93798.1]
GT73
  KPNIH24_25545 [AID98498.1]
GT83
  KPNIH24_24910 (ArnT) [AID98373.1]
GT111+GT8
  KPNIH24_10860 [AID95719.1]
GT119
  KPNIH24_04105 [AID94427.1]
  KPNIH24_21285 [AID97682.1]
GT120
  KPNIH24_00755 [AID93799.1]
GT121
  KPNIH24_25550 [AID98499.1]
CE4
  KPNIH24_14610 [AID96430.1]
CE4+GH153
  KPNIH24_01885 (PgaB) [AID94005.1]
CE8
  KPNIH24_20685 [AID97580.1]
CE9
  KPNIH24_21125 (NagA) [AID97657.1]
CE11
  KPNIH24_04140 (LpxC) [AID94434.1]
CBM34+GH13
  KPNIH24_23385 [AID98080.1]
CBM41+CBM48+GH13
  KPNIH24_04475 [AID94500.1]
CBM48+GH13
  KPNIH24_24685 [AID98328.1]
  KPNIH24_24680 [AID98327.1]
CBM50
  KPNIH24_11625 [AID95860.1]
  KPNIH24_07895 (NlpD) [AID95152.1]
  KPNIH24_14975 [AID96502.1]
  KPNIH24_06960 [AID94969.1]

The entry described above is Klebsiella pneumoniae subsp. pneumoniae KPNIH24.